L-proline biosynthesis in Cinara cedri

Class: Amino-acid biosynthesis. Proteins placed by automatic annotation (unreviewed entries).

Sub-pathway: L-glutamate 5-semialdehyde from L-glutamate
Step 2 of 2: glutamate-5-semialdehyde dehydrogenase (EC 1.2.1.41); glutamate 5-kinase (EC 2.7.2.11). Genes: CINCED_3A014787 (A0A5E4MYC3)
  L-glutamate 5-semialdehyde + phosphate + NADP(+) = L-glutamyl 5-phosphate + NADPH + H(+) [RHEA:19541]
  L-glutamate + ATP = L-glutamyl 5-phosphate + ADP [RHEA:14877]

Sub-pathway: L-glutamate 5-semialdehyde from L-ornithine
Step 1 of 1: ornithine aminotransferase (EC 2.6.1.13). Genes: CINCED_3A010758 (A0A5E4N8W0)
  a 2-oxocarboxylate + L-ornithine = L-glutamate 5-semialdehyde + an L-alpha-amino acid [RHEA:13877]

Sub-pathway: L-proline from L-glutamate 5-semialdehyde
Step 1 of 1: pyrroline-5-carboxylate reductase (EC 1.5.1.2). Genes: CINCED_3A021301 (A0A5E4NP04)
  L-proline + NAD(+) = (S)-1-pyrroline-5-carboxylate + NADH + 2 H(+) [RHEA:14105]
  L-proline + NADP(+) = (S)-1-pyrroline-5-carboxylate + NADPH + 2 H(+) [RHEA:14109]

Not placed at a step:
Other members. Genes: CINCED_3A024591 (A0A5E4MGP7)
